Salmonella infection - Lonchura striata (white-rumped munia)
KEGG pathway lsr05132
Organism: Lonchura striata (white-rumped munia) (Eukaryotes > Animals > Birds > Passeriformes)
Projected from a reference pathway through KEGG orthologs, so not all of it need apply to this organism.
Class: Human Diseases > Infectious disease: bacterial

Salmonella infection usually presents as a self-limiting gastroenteritis or the more severe typhoid fever and bacteremia. The common disease-causing Salmonella species in human is a single species, Salmonella enterica, which has numerous serovars. Following intestinal colonization Salmonella inject effector proteins into the host cells using a type III secretion system (T3SS), T3SS1. Then a small group of effector proteins induce rearrangement of the actin cytoskeleton resulting in membrane ruffles and rapid internalization of the bacteria.The T3SS2 is responsible for translocating effector proteins that direct Salmonella-containing vacuole (SCV) maturation. The majority of the bacteria are known to survive and replicate in SCV.

Interactions and regulation (reference wiring, genes placed by orthology):
* Key: -> activation, -| inhibition, => induced expression, =| repressed expression, --- binding, -+- dissociation, ..> indirect effect, -/- lost interaction, ... state change.
* RAB5A/RAB5C --- PIK3C3
* RAB7A/RAB7B --- RILP
* RILP --- the complex of DYNC1H1 group (DYNC1H1, DYNC2H1, DYNC1I1, DYNC1I2, DYNC1LI1, DYNC1LI2, DYNC2LI1, DYNLL2, DYNLRB1, DYNLT1, DYNLT3, 110481310 [DYNLL], 110481313 [DYNLL]) + DCTN1 group (DCTN1, DCTN2, DCTN3, DCTN4, DCTN5, DCTN6, ACTR1A, ACTR10)
* the complex of DYNC1H1 group + DCTN1 group --- the complex of TUBAL3 group (TUBAL3, TUBA8, 110469156 [TUBA], 110477082 [TUBA], 110477084 [TUBA], 110478356 [TUBA]) + TUBB3 group (TUBB3, TUBB6, TUBB4B, TUBB1, 110478245 [TUBB], 110478247 [TUBB], 110483781 [TUBB])
* RAB7A/RAB7B --- FYCO1
* FYCO1 --- KIF5C group (KIF5C, KIF5B, KIF5A, KLC1, KLC4)
* KIF5C group --- the complex of TUBAL3 group + TUBB3 group
* ARL8A/ARL8B/110483492 [ARL8] --- PLEKHM2
* PLEKHM2 -> KIF5C group
* the complex of EXOC7 + EXOC2 + EXOC5 --- EXOC4
* PLEKHM2 -| RAB9A/RAB9B
* RAB9A/RAB9B -> M6PR (indirect effect)
* RAB9A/RAB9B --- GCC2
* PFN2/PFN1 -> ACTG1/ACTB/110479753 [ACTB_G1] (indirect effect)
* FLNA -> ACTG1/ACTB/110479753 [ACTB_G1] (indirect effect)
* 110479063 [S100A10] --- AHNAK/AHNAK2
* AHNAK/AHNAK2 --- ACTG1/ACTB/110479753 [ACTB_G1]
* RALA -> the complex of EXOC2 + EXOC4 + EXOC5
* ARHGEF26 -> RHOG/110472657 [RHOG]
* RHOG/110472657 [RHOG] -> ELMO1/ELMO2
* CDC42 -> NOD1; PAK1 group (PAK1, PAK3, 110467866 [PAK3], 110480644 [PAK3], 116184605 [PAK3], 116184641 [PAK3]) (indirect effect)
* PAK1 group -> MYO6; RAF1 (phosphorylation)
* MYO6 -> PIK3CD group (PIK3CD, PIK3CA, PIK3CB, PIK3CG, PIK3C2A, PIK3C2G, PIK3C2B) (indirect effect)
* PIK3CD group is linked to CYTH1 group (CYTH1, CYTH3, CYTH2, CYTH4) via Phosphatidylinositol-3,4,5-trisphosphate
* PIK3CD group is linked to SNX9/SNX33/SNX18 via 1-Phosphatidyl-1D-myo-inositol 3,4-bisphosphate
* SNX9/SNX33/SNX18 -> WAS/WASL; DNM2 (indirect effect)
* CYTH1 group -> ARF6
* ARF6 -> ARF1
* ARF1 -> the complex of WASF3/110467882 [WASF3] + ABI1 + BRK1 + NCKAP1/NCKAP1L + CYFIP2/CYFIP1
* the complex of WASF3/110467882 [WASF3] + ABI1 + BRK1 + NCKAP1/NCKAP1L + CYFIP2/CYFIP1 -> ACTR2 group (ACTR2, ACTR3, ACTR3B, ARPC5, ARPC5L, ARPC4, ARPC3, ARPC1A, ARPC1B, ARPC2)
* ACTR2 group -> ACTG1/ACTB/110479753 [ACTB_G1]
* RAF1 -> MAP2K1/MAP2K2 (phosphorylation)
* MAP2K1/MAP2K2 -> MAPK1 (phosphorylation)
* MAPK1 -> FOS/JUN
* FOS/JUN => 110483403 [TNF]; 110478285 [IL1B]; IL6; 110470131 [IL8]/110470161 [IL8]/116183588 [IL8]
* NOD1 -> RIPK2
* RIPK2 -> the complex of NFKB1 + RELA (indirect effect)
* the complex of NFKB1 + RELA => 110483403 [TNF]; 110478285 [IL1B]; IL6; 110470131 [IL8]/110470161 [IL8]/116183588 [IL8]
* RHOA -> ROCK2
* RHOA -> NOD1 (indirect effect)
* ROCK2 -> FHOD1; MYL2 group (MYL2, MYL9, MYL10, MYL12B, MYL11, 110467855 [MYL12], 110480025 [MYLPF]) (phosphorylation)
* RAC1 -> NOD1; PAK1 group (indirect effect)
* RAC1 -> the complex of WASF3/110467882 [WASF3] + ABI1 + BRK1 + NCKAP1/NCKAP1L + CYFIP2/CYFIP1
* HSP90AA1 group (HSP90AA1, HSP90AB1, HSP90B1, 110481174 [HSP90A]) -> RIPK2
* CSE1L -> KPNA1/KPNA3/KPNA4
* KPNA1/KPNA3/KPNA4 -> the complex of NFKB1 + RELA
* the complex of LY96 + TLR4 -> the complex of MYD88 + TIRAP
* the complex of MYD88 + TIRAP -> IRAK4
* IRAK4 -> TRAF6
* TRAF6 -> the complex of MAP3K7 + TAB1/TAB2/TAB3
* the complex of MAP3K7 + TAB1/TAB2/TAB3 -> the complex of IKBKB + CHUK; MAP2K3/MAP2K6; MAP2K4/MAP2K7/110477020 [MAP2K4] (phosphorylation)
* the complex of IKBKB + CHUK -> NFKBIA; RPS3 (phosphorylation)
* NFKBIA -+- the complex of NFKB1 + RELA
* RPS3 -> the complex of NFKB1 + RELA
* MAP2K4/MAP2K7/110477020 [MAP2K4] -> MAPK8/MAPK10/MAPK9 (phosphorylation)
* MAPK8/MAPK10/MAPK9 -> FOS/JUN (phosphorylation)
* MAP2K3/MAP2K6 -> MAPK1; MAPK13 group (MAPK13, MAPK14, MAPK11, MAPK12) (phosphorylation)
* MAPK13 group -> FOS/JUN
* the complex of MYD88 + TIRAP -> IRAK4
* the complex of SKP1 + FBXO22 -> NFKBIA (ubiquitination)
* TLR5 -> MYD88
* MYD88 -> IRAK4
* HRAS -> RAF1
* CTNNB1 -> TCF7 group (TCF7, TCF7L1, TCF7L2, LEF1)
* TCF7 group => MYC
* 110483403 [TNF] -> TNFRSF1A
* TNFRSF1A -> the complex of TRADD + TRAF2 + RIPK1 + BIRC2
* the complex of TRADD + TRAF2 + RIPK1 + BIRC2 -> the complex of MAP3K7 + TAB1/TAB2/TAB3; FADD
* FADD -> CASP8/110484625 [CASP8]
* CASP8/110484625 [CASP8] -> CASP3; CASP7
* GAPDH -> the complex of TRADD + TRAF2 + RIPK1 + BIRC2
* RHOB/RHOH -> AKT1/AKT3 (indirect effect)
* AKT1/AKT3 -| CASP3 (indirect effect)
* TRAF6 -| BCL2 (indirect effect)
* TRAF6 -> BAX/BAK1 (indirect effect)
* BAX/BAK1 -> CYCS (indirect effect)
* TNFSF10 -> 110468677 [TNFRSF10A_B]/110480329 [TNFRSF10A_B]
* 110468677 [TNFRSF10A_B]/110480329 [TNFRSF10A_B] -> FADD

Genes:
* PODXL (110470908): podocalyxin [K06817]
* PTPRC (110479842): receptor-type tyrosine-protein phosphatase C isoform X1 [K06478; EC 3.1.3.48]
* RAB5A (110474606): ras-related protein Rab-5A [K07887]
* RAB5C (110471846): ras-related protein Rab-5C [K07889]
* PIK3C3 (110475063): LOW QUALITY PROTEIN: phosphatidylinositol 3-kinase catalytic subunit type 3 [K00914; EC 2.7.1.137]
* RAB7A (110471531): ras-related protein Rab-7a [K07897; EC 3.6.5.2]
* RAB7B (110473080): LOW QUALITY PROTEIN: ras-related protein Rab-7b [K07898]
* PLEKHM1 (110475636): pleckstrin homology domain-containing family M member 1 [K23282]
* VPS11 (110470437): vacuolar protein sorting-associated protein 11 homolog [K20179]
* VPS16 (110468725): vacuolar protein sorting-associated protein 16 homolog [K20180]
* VPS18 (110472091): vacuolar protein sorting-associated protein 18 homolog [K20181]
* VPS33A (110478155): vacuolar protein sorting-associated protein 33A [K20182]
* VPS39 (110472116): vam6/Vps39-like protein [K20183]
* VPS41 (110479369): vacuolar protein sorting-associated protein 41 homolog isoform X1 [K20184]
* RILP (110481963): rab-interacting lysosomal protein isoform X1 [K13883]
* DYNC1H1 (110481164): cytoplasmic dynein 1 heavy chain 1 [K10413]
* DYNC2H1 (110470018): cytoplasmic dynein 2 heavy chain 1 [K10414]
* DYNC1I1 (110474728): cytoplasmic dynein 1 intermediate chain 1 isoform X1 [K10415]
* DYNC1I2 (110482879): cytoplasmic dynein 1 intermediate chain 2 isoform X1 [K10415]
* DYNC1LI1 (110468209): cytoplasmic dynein 1 light intermediate chain 1 [K10416]
* DYNC1LI2 (110472748): cytoplasmic dynein 1 light intermediate chain 2 [K10416]
* DYNC2LI1 (110468475): cytoplasmic dynein 2 light intermediate chain 1 isoform X1 [K10417]
* DYNLL2 (110471948): dynein light chain 2, cytoplasmic isoform X1 [K10418]
* 110481310: dynein light chain 1, cytoplasmic [K10418]
* 110481313: dynein light chain 1, cytoplasmic [K10418]
* DYNLRB1 (110479209): dynein light chain roadblock-type 1 isoform X1 [K10419]
* DYNLT1 (110475924): dynein light chain Tctex-type 1 [K10420]
* DYNLT3 (110483244): dynein light chain Tctex-type 3 [K10420]
* DCTN1 (110468686): dynactin subunit 1 [K04648]
* DCTN2 (110481829): dynactin subunit 2 isoform X1 [K10424]
* DCTN3 (110484214): dynactin subunit 3 [K10425]
* DCTN4 (110482734): dynactin subunit 4 isoform X1 [K10426]
* DCTN5 (110479548): dynactin subunit 5 [K10427]
* DCTN6 (110471212): dynactin subunit 6 [K10428]
* ACTR1A (110473649): alpha-centractin [K16575]
* ACTR10 (110472705): actin-related protein 10 [K16576]
* 110469156: tubulin alpha-8 chain [K07374]
* TUBAL3 (110470948): tubulin alpha-3 chain [K07374]
* 110477082: tubulin alpha-1C chain [K07374]
* 110477084: tubulin alpha-1B chain isoform X1 [K07374]
* 110478356: tubulin alpha-3 chain isoform X1 [K07374]
* TUBA8 (110482580): tubulin alpha-8 chain [K07374]
* TUBB3 (110468767): tubulin beta-3 chain [K07375]
* TUBB6 (110469236): tubulin beta-6 chain [K07375]
* TUBB4B (110476961): tubulin beta-4B chain [K07375]
* 110478245: tubulin beta-1 chain [K07375]
* 110478247: tubulin beta-2 chain [K07375]
* TUBB1 (110483612): tubulin beta-1 chain [K07375]
* 110483781: tubulin beta-7 chain [K07375]
* FYCO1 (110471046): FYVE and coiled-coil domain-containing protein 1 isoform X1 [K21954]
* ARL8A (110469154): ADP-ribosylation factor-like protein 8A [K07955]
* ARL8B (110469844): ADP-ribosylation factor-like protein 8B [K07955]
* 110483492: ADP-ribosylation factor-like protein 8B [K07955]
* PLEKHM2 (110474456): pleckstrin homology domain-containing family M member 2 isoform X1 [K15348]
* KIF5C (110473136): kinesin heavy chain [K10396; EC 5.6.1.3]
* KIF5B (110477315): kinesin-1 heavy chain isoform X1 [K10396; EC 5.6.1.3]
* KIF5A (110481836): kinesin heavy chain [K10396; EC 5.6.1.3]
* KLC1 (110469788): kinesin light chain 1 isoform X1 [K10407]
* KLC4 (110473981): kinesin light chain 4 isoform X1 [K10407]
* ACBD3 (110477507): Golgi resident protein GCP60 [K23935]
* RHOA (110472045): transforming protein RhoA [K04513]
* M6PR (110472327): cation-dependent mannose-6-phosphate receptor [K10089]
* RAB9A (110473218): ras-related protein Rab-9A [K07899]
* RAB9B (110472635): ras-related protein Rab-9B isoform X1 [K07900]
* GCC2 (110478722): GRIP and coiled-coil domain-containing protein 2 [K20282]
* PFN2 (110478367): profilin-2 [K05759]
* PFN1 (110482808): profilin-1 [K05759]
* FLNA (110482785): filamin-A-like [K04437]
* EXOC7 (110476589): exocyst complex component 7 isoform X1 [K07195]
* EXOC5 (110472700): exocyst complex component 5 isoform X1 [K19984]
* EXOC4 (110470905): exocyst complex component 4-like [K06111]
* EXOC2 (110478238): exocyst complex component 2 [K17637]
* RALA (110479475): ras-related protein Ral-A [K07834]
* ACTG1 (110472460): actin, cytoplasmic 2 [K05692]
* 110479753: actin, cytoplasmic type 5 [K05692]
* ACTB (110481083): actin, cytoplasmic 1 [K05692]
* 110479063: protein S100-A10 [K17274]
* AHNAK (110480987): neuroblast differentiation-associated protein AHNAK [K23934]
* AHNAK2 (110481943): protein AHNAK2 [K23934]
* RHOJ (110484073): rho-related GTP-binding protein RhoJ [K07864]
* ARHGEF26 (110476135): rho guanine nucleotide exchange factor 26 [K13744]
* 110472657: rho-related GTP-binding protein RhoG [K07863]
* RHOG (110474928): rho-related GTP-binding protein RhoG [K07863]
* ELMO1 (110483393): engulfment and cell motility protein 1 isoform X1 [K12366]
* ELMO2 (110476158): engulfment and cell motility protein 2 isoform X1 [K18985]
* ROCK2 (110467944): rho-associated protein kinase 2 isoform X1 [K17388; EC 2.7.11.39]
* MYL2 (110478104): myosin regulatory light chain 2, ventricular/cardiac muscle isoform [K10351]
* MYL9 (110473783): myosin regulatory light polypeptide 9 [K12755]
* MYL10 (110482075): myosin regulatory light chain 10 [K12756]
* MYL12B (110467854): myosin regulatory light chain 2, smooth muscle minor isoform [K12757]
* 110467855: myosin regulatory light chain 2, smooth muscle minor isoform isoform X1 [K12757]
* 110480025: myosin regulatory light chain 2, skeletal muscle isoform [K12758]
* MYL11 (110482242): myosin regulatory light chain 2, skeletal muscle isoform-like [K12758]
* FHOD1 (110476285): FH1/FH2 domain-containing protein 1 isoform X1 [K23938]
* CDC42 (110472241): cell division control protein 42 homolog isoform X1 [K04393]
* RAC1 (110475527): ras-related C3 botulinum toxin substrate 1 [K04392]
* NCKAP1 (110471680): nck-associated protein 1 isoform X1 [K05750]
* NCKAP1L (110484382): nck-associated protein 1-like [K05750]
* CYFIP2 (110470808): cytoplasmic FMR1-interacting protein 2 isoform X1 [K05749]
* CYFIP1 (110479389): cytoplasmic FMR1-interacting protein 1 isoform X1 [K05749]
* ABI1 (110477334): abl interactor 1 isoform X1 [K23649]
* BRK1 (110472026): protein BRICK1 [K05752]
* 110467882: wiskott-Aldrich syndrome protein family member 3 [K06083]
* WASF3 (110476769): actin-binding protein WASF3 isoform X1 [K06083]
* ACTR2 (110484884): actin-related protein 2 isoform X1 [K17260]
* ACTR3 (110480596): actin-related protein 3 [K18584]
* ACTR3B (110484534): actin-related protein 3B [K18584]
* ARPC1A (110481153): actin-related protein 2/3 complex subunit 1A [K05757]
* ARPC1B (110481683): actin-related protein 2/3 complex subunit 1B [K05757]
* ARPC2 (110468335): actin-related protein 2/3 complex subunit 2 [K05758]
* ARPC3 (110471765): actin-related protein 2/3 complex subunit 3 [K05756]
* ARPC4 (110471127): actin-related protein 2/3 complex subunit 4 [K05755]
* ARPC5 (110467806): actin-related protein 2/3 complex subunit 5 [K05754]
* ARPC5L (110477681): actin-related protein 2/3 complex subunit 5-like protein [K05754]
* PAK1 (110472338): serine/threonine-protein kinase PAK 1 [K04409; EC 2.7.11.1]
* 110467866: serine/threonine-protein kinase PAK 3 [K05733; EC 2.7.11.1]
* PAK3 (110480121): serine/threonine-protein kinase PAK 3 [K05733; EC 2.7.11.1]
* 110480644: serine/threonine-protein kinase PAK 1 isoform X1 [K05733; EC 2.7.11.1]
* 116184605: serine/threonine-protein kinase PAK 3-like [K05733; EC 2.7.11.1]
* 116184641: serine/threonine-protein kinase PAK 3-like [K05733; EC 2.7.11.1]
* MYO6 (110483602): unconventional myosin-VI isoform X1 [K10358]
* PIK3CD (110474406): phosphatidylinositol 4,5-bisphosphate 3-kinase catalytic subunit delta isoform isoform X1 [K00922; EC 2.7.1.153]
* PIK3CA (110478031): phosphatidylinositol 4,5-bisphosphate 3-kinase catalytic subunit alpha isoform [K00922; EC 2.7.1.153]
* PIK3CB (110484828): phosphatidylinositol 4,5-bisphosphate 3-kinase catalytic subunit beta isoform [K00922; EC 2.7.1.153]
* PIK3CG (110472720): phosphatidylinositol 4,5-bisphosphate 3-kinase catalytic subunit gamma isoform [K21289; EC 2.7.1.153]
* PIK3C2A (110468056): phosphatidylinositol 4-phosphate 3-kinase C2 domain-containing subunit alpha isoform X1 [K00923; EC 2.7.1.154]
* PIK3C2G (110472981): phosphatidylinositol 3-kinase C2 domain-containing subunit gamma [K00923; EC 2.7.1.154]
* PIK3C2B (110475005): phosphatidylinositol 4-phosphate 3-kinase C2 domain-containing subunit beta [K00923; EC 2.7.1.154]
* CYTH1 (110472434): cytohesin-1 isoform X1 [K18441]
* CYTH3 (110475522): cytohesin-3 isoform X2 [K18441]
* CYTH2 (110480168): LOW QUALITY PROTEIN: cytohesin-2-like [K18441]
* CYTH4 (110483876): cytohesin-4 [K18441]
* ARF6 (110473495): ADP-ribosylation factor 6 [K07941]
* ARF1 (110475710): ADP-ribosylation factor 1 [K07937]
* SNX9 (110471437): sorting nexin-9 isoform X2 [K17923]
* SNX33 (110479813): sorting nexin-33 [K17923]
* SNX18 (110483771): sorting nexin-18 isoform X1 [K17923]
* WAS (110481762): wiskott-Aldrich syndrome protein-like [K23612]
* WASL (110483522): actin nucleation-promoting factor WASL isoform X1 [K23612]
* DNM2 (110481104): dynamin-2 [K23484; EC 3.6.5.5]
* TIRAP (110468189): toll/interleukin-1 receptor domain-containing adapter protein [K05403]
* MYD88 (110484551): myeloid differentiation primary response protein MyD88 [K04729]
* TLR4 (110482234): toll-like receptor 4 [K10160]
* LY96 (110470742): lymphocyte antigen 96 [K05400]
* TLR5 (110483103): toll-like receptor 5 [K10168]
* IRAK4 (110478580): interleukin-1 receptor-associated kinase 4 isoform X1 [K04733; EC 2.7.11.1]
* TRAF6 (110484454): TNF receptor-associated factor 6 [K03175; EC 2.3.2.27]
* MAP3K7 (110478595): mitogen-activated protein kinase kinase kinase 7 isoform X1 [K04427; EC 2.7.11.25]
* TAB1 (110483855): TGF-beta-activated kinase 1 and MAP3K7-binding protein 1 isoform X1 [K04403]
* TAB2 (110468849): TGF-beta-activated kinase 1 and MAP3K7-binding protein 2 [K04404]
* TAB3 (110483250): TGF-beta-activated kinase 1 and MAP3K7-binding protein 3 [K12793]
* CHUK (110474031): inhibitor of nuclear factor kappa-B kinase subunit alpha [K04467; EC 2.7.11.10]
* IKBKB (110473406): inhibitor of nuclear factor kappa-B kinase subunit beta [K07209; EC 2.7.11.10]
* NFKBIA (110477285): NF-kappa-B inhibitor alpha [K04734]
* NFKB1 (110471151): nuclear factor NF-kappa-B p105 subunit isoform X2 [K02580]
* RELA (110478845): transcription factor p65 [K04735]
* NOD1 (110468219): nucleotide-binding oligomerization domain-containing protein 1 [K08727]
* HSP90AA1 (110476439): heat shock protein HSP 90-alpha [K04079]
* 110481174: heat shock protein HSP 90-alpha [K04079]
* HSP90AB1 (110481693): LOW QUALITY PROTEIN: heat shock protein HSP 90-beta [K04079]
* HSP90B1 (110473638): endoplasmin [K09487]
* RIPK2 (110477423): receptor-interacting serine/threonine-protein kinase 2 [K08846; EC 2.7.11.1]
* CSE1L (110475241): exportin-2 [K18423]
* KPNA1 (110480883): importin subunit alpha-5 [K23940]
* KPNA3 (110469552): importin subunit alpha-4 [K23583]
* KPNA4 (110476617): importin subunit alpha-3 [K23583]
* RPS3 (110481511): small ribosomal subunit protein uS3 [K02985]
* HRAS (110484448): GTPase HRas [K02833]
* RAF1 (110470647): RAF proto-oncogene serine/threonine-protein kinase isoform X1 [K04366; EC 2.7.11.1]
* MAP2K1 (110482957): dual specificity mitogen-activated protein kinase kinase 1 [K04368; EC 2.7.12.2]
* MAP2K2 (110478470): dual specificity mitogen-activated protein kinase kinase 2 [K04369; EC 2.7.12.2]
* MAPK1 (110481332): mitogen-activated protein kinase 1 [K04371; EC 2.7.11.24]
* MAP2K3 (110481212): dual specificity mitogen-activated protein kinase kinase 3 isoform X1 [K04432; EC 2.7.12.2]
* MAP2K6 (110473926): dual specificity mitogen-activated protein kinase kinase 6 [K04433; EC 2.7.12.2]
* MAPK13 (110473464): mitogen-activated protein kinase 13 [K04441; EC 2.7.11.24]
* MAPK14 (110473465): mitogen-activated protein kinase 14 isoform X1 [K04441; EC 2.7.11.24]
* MAPK11 (110484504): mitogen-activated protein kinase 11 [K04441; EC 2.7.11.24]
* MAPK12 (110484512): mitogen-activated protein kinase 12 isoform X1 [K04441; EC 2.7.11.24]
* MAP2K4 (110474922): dual specificity mitogen-activated protein kinase kinase 4 isoform X1 [K04430; EC 2.7.12.2]
* 110477020: dual specificity mitogen-activated protein kinase kinase 4 [K04430; EC 2.7.12.2]
* MAP2K7 (110480664): dual specificity mitogen-activated protein kinase kinase 7 [K04431; EC 2.7.12.2]
* MAPK8 (110475182): mitogen-activated protein kinase 8 isoform X1 [K04440; EC 2.7.11.24]
* MAPK10 (110480954): mitogen-activated protein kinase 10 isoform X1 [K04440; EC 2.7.11.24]
* MAPK9 (110482776): mitogen-activated protein kinase 9 isoform X1 [K04440; EC 2.7.11.24]
* FOS (110477175): protein c-Fos [K04379]
* JUN (110476957): transcription factor Jun [K04448]
* 110483403: tumor necrosis factor-like [K03156]
* 110478285: interleukin-1 receptor antagonist protein [K04519]
* IL6 (110474585): interleukin-6 [K05405]
* 110470131: interleukin-8 [K10030]
* 110470161: interleukin-8-like [K10030]
* 116183588: interleukin-8-like [K10030]
* CTNNB1 (110475943): catenin beta-1 [K02105]
* TCF7 (110481074): transcription factor 7 isoform X1 [K02620]
* TCF7L1 (110478270): LOW QUALITY PROTEIN: transcription factor 7-like 1 [K04490]
* TCF7L2 (110468252): transcription factor 7-like 2 isoform X3 [K04491]
* LEF1 (110468005): lymphoid enhancer-binding factor 1 isoform X1 [K04492]
* MYC (110476978): myc proto-oncogene protein [K04377]
* FBXO22 (110479449): F-box only protein 22 [K10302]
* SKP1 (110481076): S-phase kinase-associated protein 1 [K03094]
* TNFRSF1A (110480833): tumor necrosis factor receptor superfamily member 1A [K03158]
* TRAF2 (110472193): TNF receptor-associated factor 2 isoform X1 [K03173; EC 2.3.2.27]
* TRADD (110473030): LOW QUALITY PROTEIN: tumor necrosis factor receptor type 1-associated DEATH domain protein [K03171]
* BIRC2 (110470015): baculoviral IAP repeat-containing protein 2 [K16060]
* RIPK1 (110478243): receptor-interacting serine/threonine-protein kinase 1 [K02861; EC 2.7.11.1]
* GAPDH (110480762): glyceraldehyde-3-phosphate dehydrogenase [K00134; EC 1.2.1.12]
* TNFSF10 (110480362): tumor necrosis factor ligand superfamily member 10 [K04721]
* 110468677: tumor necrosis factor receptor superfamily member 26 [K04722]
* 110480329: tumor necrosis factor receptor superfamily member 10B [K04722]
* FADD (110485062): FAS-associated death domain protein [K02373]
* CASP8 (110484576): caspase-8 [K04398; EC 3.4.22.61]
* 110484625: caspase-8 [K04398; EC 3.4.22.61]
* BAX (110481417): apoptosis regulator BAX [K02159]
* BAK1 (110477161): bcl-2 homologous antagonist/killer [K14021]
* CYCS (110474649): cytochrome c [K08738]
* BCL2 (110470703): apoptosis regulator Bcl-2 [K02161]
* CASP3 (110477516): caspase-3 isoform X2 [K02187; EC 3.4.22.56]
* CASP7 (110468271): caspase-7 [K04397; EC 3.4.22.60]
* RHOB (110467919): rho-related GTP-binding protein RhoB [K07856]
* RHOH (110484948): rho-related GTP-binding protein RhoH [K07873]
* AKT1 (110469800): RAC-alpha serine/threonine-protein kinase [K04456; EC 2.7.11.1]
* AKT3 (110481679): RAC-gamma serine/threonine-protein kinase isoform X1 [K04456; EC 2.7.11.1]
* MLKL (110476371): mixed lineage kinase domain-like protein [K08849; EC 2.7.11.1]
* 110467752: thioredoxin [K03671]
* TXN2 (110483881): thioredoxin, mitochondrial [K03671]
* IL18 (110470467): interleukin-18 [K05482]
